A KEGG organism pathway
Organism: Rhodobacter capsulatus (Prokaryotes > Bacteria > Alphaproteobacteria > Rhodobacter)
Genes are placed on KEGG's reference pathway by orthology. The organism may not use every step.

Reaction sequence 1 (genes listed for only part of it)
1. UDP-N-acetyl-alpha-D-glucosamine => UDP-3-O-(3-hydroxytetradecanoyl)-N-acetylglucosamine. (3R)-3-Hydroxytetradecanoyl-[acyl-carrier protein] + UDP-N-acetyl-alpha-D-glucosamine <=> Acyl-carrier protein + UDP-3-O-(3-hydroxytetradecanoyl)-N-acetylglucosamine (R04567, EC 2.3.1.129). Catalysed by UDP-N-acetylglucosamine acyltransferase: lpxA (RCAP_rcc01635).
2. UDP-3-O-(3-hydroxytetradecanoyl)-N-acetylglucosamine => UDP-3-O-(3-hydroxytetradecanoyl)-D-glucosamine. UDP-3-O-(3-hydroxytetradecanoyl)-N-acetylglucosamine + H2O <=> UDP-3-O-(3-hydroxytetradecanoyl)-D-glucosamine + Acetate (R04587, EC 3.5.1.108). Catalysed by UDP-3-O-[3-hydroxymyristoyl] N-acetylglucosamine deacetylase: lpxC (RCAP_rcc00827).
3. UDP-3-O-(3-hydroxytetradecanoyl)-D-glucosamine => UDP-2,3-bis(3-hydroxytetradecanoyl)glucosamine. UDP-3-O-(3-hydroxytetradecanoyl)-D-glucosamine + (3R)-3-Hydroxytetradecanoyl-[acyl-carrier protein] <=> UDP-2,3-bis(3-hydroxytetradecanoyl)glucosamine + Acyl-carrier protein (R04550, EC 2.3.1.191). Catalysed by UDP-3-O-[3-hydroxymyristoyl] glucosamine N-acyltransferase: lpxD (RCAP_rcc01872).
4. UDP-2,3-bis(3-hydroxytetradecanoyl)glucosamine => Lipid X. UDP-2,3-bis(3-hydroxytetradecanoyl)glucosamine + H2O <=> UMP + Lipid X (R04549, EC 3.6.1.54). Catalysed by UDP-2,3-diacylglucosamine hydrolase: RCAP_rcc01636.
5. UDP-2,3-bis(3-hydroxytetradecanoyl)glucosamine + Lipid X => Lipid A disaccharide. UDP-2,3-bis(3-hydroxytetradecanoyl)glucosamine + Lipid X <=> UDP + Lipid A disaccharide (R04606, EC 2.4.1.182). Catalysed by lipid-A-disaccharide synthase: lpxB (RCAP_rcc01637).
6. Lipid A disaccharide => 2,3,2'3'-Tetrakis(3-hydroxytetradecanoyl)-D-glucosaminyl-1,6-beta-D-glucosamine 1,4'-bisphosphate. ATP + Lipid A disaccharide <=> ADP + 2,3,2'3'-Tetrakis(3-hydroxytetradecanoyl)-D-glucosaminyl-1,6-beta-D-glucosamine 1,4'-bisphosphate (R04657, EC 2.7.1.130). Catalysed by tetraacyldisaccharide 4'-kinase: lpxK (RCAP_rcc00229).
7. 2,3,2'3'-Tetrakis(3-hydroxytetradecanoyl)-D-glucosaminyl-1,6-beta-D-glucosamine 1,4'-bisphosphate => 3-Deoxy-D-manno-octulosonyl-lipid IV(A). 2,3,2'3'-Tetrakis(3-hydroxytetradecanoyl)-D-glucosaminyl-1,6-beta-D-glucosamine 1,4'-bisphosphate + CMP-3-deoxy-D-manno-octulosonate <=> 3-Deoxy-D-manno-octulosonyl-lipid IV(A) + CMP (R04658, EC 2.4.99.12). Catalysed by 3-deoxy-D-manno-octulosonic-acid transferase: kdtA1 (RCAP_rcc00230), kdtA2 (RCAP_rcc00647), kdtA3 (RCAP_rcc00648).
8. 3-Deoxy-D-manno-octulosonyl-lipid IV(A) => KDO2-lipid IVA. 3-Deoxy-D-manno-octulosonyl-lipid IV(A) + CMP-3-deoxy-D-manno-octulosonate <=> KDO2-lipid IVA + CMP (R05074, EC 2.4.99.13). Catalysed by 3-deoxy-D-manno-octulosonic-acid transferase: kdtA1, kdtA2, kdtA3.
9. KDO2-lipid IVA => Lauroyl-KDO2-lipid IV(A). Dodecanoyl-[acyl-carrier protein] + KDO2-lipid IVA <=> Lauroyl-KDO2-lipid IV(A) + Acyl-carrier protein (R05146, EC 2.3.1.241). Catalysed by Kdo2-lipid IVA lauroyltransferase/acyltransferase: RCAP_rcc02148.
10. Lauroyl-KDO2-lipid IV(A) => KDO2-lipid A. Reaction R05075. No gene is listed for this step.

Further reactions
- 1-Dephospho-KDO2-lipid A => 1-PEtN-KDO2-lipid A. Phosphatidylethanolamine + 1-Dephospho-KDO2-lipid A <=> Diacylglycerol + 1-PEtN-KDO2-lipid A (R12202, EC 2.7.8.43). Catalysed by lipid A ethanolaminephosphotransferase: RCAP_rcc00650.
- KDO2-lipid A => KDO2-lipid A 1-(2-aminoethyl diphosphate). Phosphatidylethanolamine + KDO2-lipid A <=> Diacylglycerol + KDO2-lipid A 1-(2-aminoethyl diphosphate) (R11555, EC 2.7.8.43). Catalysed by lipid A ethanolaminephosphotransferase: RCAP_rcc00650.
- KDO2-lipid A 1-(2-aminoethyl diphosphate) => KDO2-lipid A 1,4'-bis(2-aminoethyl diphosphate). Phosphatidylethanolamine + KDO2-lipid A 1-(2-aminoethyl diphosphate) <=> Diacylglycerol + KDO2-lipid A 1,4'-bis(2-aminoethyl diphosphate) (R11557, EC 2.7.8.43). Catalysed by lipid A ethanolaminephosphotransferase: RCAP_rcc00650.
- Octadecanoyl-[acyl-carrier protein] + H. pylori KDO2-lipid IVA <=> Stearoyl-KDO2-lipid IVA + Acyl-carrier protein (R12193, EC 2.3.1.-). Catalysed by Kdo2-lipid IVA lauroyltransferase/acyltransferase: RCAP_rcc02148.
- 3-Deoxy-D-manno-octulosonyl-lipid IV(A) + CMP-3-deoxy-D-manno-octulosonate <=> Di[3-deoxy-D-manno-octulosonyl]-lipid IV(A) + CMP (R06285, EC 2.4.99.13). Catalysed by 3-deoxy-D-manno-octulosonic-acid transferase: kdtA1, kdtA2, kdtA3.

Compounds on the reference map, across all species
UDP-N-acetyl-alpha-D-glucosamine; Acyl-carrier protein; 3-Deoxy-D-manno-octulosonate; Octadecanoyl-[acyl-carrier protein]; CMP-3-deoxy-D-manno-octulosonate; UDP-2,3-bis(3-hydroxytetradecanoyl)glucosamine; UDP-3-O-(3-hydroxytetradecanoyl)-N-acetylglucosamine; Lipid X; 2,3,2'3'-Tetrakis(3-hydroxytetradecanoyl)-D-glucosaminyl-1,6-beta-D-glucosamine 1,4'-bisphosphate; Lipid A disaccharide; Dodecanoyl-[acyl-carrier protein]; Tetradecanoyl-[acp]; UDP-3-O-(3-hydroxytetradecanoyl)-D-glucosamine; 3-Deoxy-D-manno-octulosonyl-lipid IV(A); KDO2-lipid IVA; KDO2-lipid A; Lauroyl-KDO2-lipid IV(A); ADP-L-glycero-beta-D-manno-heptose; Undecaprenyl phosphate alpha-L-Ara4N; 4-O-Phospho-alpha-Kdo-(2->6)-lipid IVA; Lipid IIA; alpha-Kdo-(2->4)-alpha-Kdo-(2->6)-[4-P-L-Ara4N]-lipid A; (9Z)-Hexadec-9-enoyl-KDO2-lipid IV(A); KDO2-lipid A 1-diphosphate; PEtN-KDO2-lipid A; KDO2-lipid A 1-(2-aminoethyl diphosphate); KDO2-lipid A 1,4'-bis(2-aminoethyl diphosphate); Lipid IVB; Deacyl-lipid IVB; Deacyl-lipid IVA; H. pylori KDO2-lipid A; Palmitoleoyl-myristoyl-KDO2-lipid A; 3'-O-Deacylated KDO2-lipid A; C16-KDO2-lipid A; 1-Dephospho-KDO2-lipid A; 1-PEtN-KDO2-lipid A; 1-PEtN-KDO-lipid A; 4'-Dephosphorylated 1-PEtN-KDO-lipid A; H. pylori KDO-lipid A; Stearoyl-KDO2-lipid IVA; Lipid IIB; (S)-2-Hydroxymyristate-modified lipid A; H. pylori KDO2-lipid IVA

Name of this pathway: Lipopolysaccharide biosynthesis - Rhodobacter capsulatus
KEGG pathway rcp00540
Class: Metabolism > Glycan biosynthesis and metabolism

Lipopolysaccharide (LPS) is the major component of the outer membrane of Gram-negative bacteria consisting of three domains: a hydrophobic anchor called lipid A, a non-repeating core oligosaccharide (OS) and a repetitive glycan polymer called O-antigen or O-polysaccharide (O-PS). The enzymes for the biosynthesis of lipid A are well conserved among Gram-negative bacterial species. The core OS connecting lipid A with O-antigen is divided into inner and outer parts. Five core types, K-12 and R1-R4, are identified in Escherichia coli, with the common inner part composed of Kdo (ketodeoxyoctulosonic acid) and Hep (heptose) residues and the outer part made of various sugar residues. O-antigen is the most variable part used for serotyping of pathogenic Escherichia coli, where about 170 types are known. All three domains are involved in toxicity, pathogenicity, antimicrobial resistance and other activities.

Related pathways
- Amino sugar and nucleotide sugar metabolism; Biosynthesis of various nucleotide sugars
